Proline degradation in Abyssalbus ytuae MT3330

Genome GCF_022807975.1 (Bacteroidota); 2 of 2 orthologous groups present.

- AdhE, Succinate-semialdehyde dehydrogenase (COG1012; EC 1.2.1.16): MQE35_RS00025 (WP_255843354.1, 533 aa), MQE35_RS00055 (WP_255843363.1, 459 aa), MQE35_RS00815 (WP_255843630.1, 522 aa), MQE35_RS01150 (WP_255843735.1, 508 aa), MQE35_RS09215 (WP_255841051.1, 507 aa), MQE35_RS18045 (WP_255843214.1, 451 aa)
  (1) succinate semialdehyde + NADP(+) + H2O = succinate + NADPH + 2 H(+). (2) succinate semialdehyde + NAD(+) + H2O = succinate + NADH + 2 H(+)
- PutA, Proline dehydrogenase (COG0506; EC 1.5.5.2): MQE35_RS11820 (WP_255841599.1, 1121 aa)
  L-proline + a quinone = (S)-1-pyrroline-5-carboxylate + a quinol + H(+)
